Pathway: Selenocompound metabolism - Achromobacter pestifer
KEGG pathway apes00450
Organism: Achromobacter pestifer (Prokaryotes > Bacteria > Betaproteobacteria > Achromobacter)
Genes are placed on KEGG's reference pathway by orthology. The organism may not use every step.
Class: Metabolism > Metabolism of other amino acids

Reactions:
  Hydrogen selenide => Selenophosphoric acid. ATP + Hydrogen selenide + H2O <=> AMP + Selenophosphoric acid + Orthophosphate (R03595, EC 2.7.9.3). Catalysed by selenide, water dikinase: selD (FOC84_11205).
  L-Seryl-tRNA(Sec) + Selenophosphoric acid => L-Selenocysteinyl-tRNA(Sec). L-Seryl-tRNA(Sec) + Selenophosphoric acid <=> L-Selenocysteinyl-tRNA(Sec) + Orthophosphate (R08219, EC 2.9.1.1). Catalysed by L-seryl-tRNA(Ser) seleniumtransferase: FOC84_11230.
  Selenate => Adenylyl selenate. ATP + Selenate <=> Diphosphate + Adenylyl selenate (R04929, EC 2.7.7.4). Catalysed by sulfate adenylyltransferase subunit 1: FOC84_03845; sulfate adenylyltransferase subunit 2: cysD (FOC84_03850).
  L-Selenocystathionine => Selenohomocysteine. L-Selenocystathionine + H2O <=> Selenohomocysteine + Ammonia + Pyruvate (R04941, EC 4.4.1.13). Catalysed by cysteine-S-conjugate beta-lyase: metC (FOC84_12185), metC (FOC84_16415), metC (FOC84_30585).
  Selenohomocysteine => L-Selenomethionine. Selenohomocysteine + 5-Methyltetrahydropteroyltri-L-glutamate <=> L-Selenomethionine + Tetrahydropteroyltri-L-glutamate (R09365, EC 2.1.1.13, 2.1.1.14). Catalysed by 5-methyltetrahydrofolate--homocysteine methyltransferase: metH (FOC84_09975); 5-methyltetrahydropteroyltriglutamate--homocysteine methyltransferase: metE (FOC84_03205), FOC84_33015.
  L-Selenomethionine => Methaneselenol. L-Selenomethionine + H2O <=> Methaneselenol + Ammonia + 2-Oxobutanoate (R04770, EC 4.4.1.11). Catalysed by methionine-gamma-lyase: FOC84_24400, FOC84_27220.
  L-Selenomethionine => Selenomethionyl-tRNA(Met). ATP + L-Selenomethionine + tRNA(Met) <=> AMP + Diphosphate + Selenomethionyl-tRNA(Met) (R04773, EC 6.1.1.10). Catalysed by methionyl-tRNA synthetase: metG (FOC84_17540).
  Selenite => Hydrogen selenide. Hydrogen selenide + 3 NADP+ + 3 H2O <=> Selenite + 3 NADPH + 5 H+ (R03596, EC 1.8.1.9). Catalysed by thioredoxin reductase (NADPH): trxB (FOC84_06855).
  Methylselenic acid => Methaneselenol. 2 NADPH + 2 H+ + Methylselenic acid <=> 2 NADP+ + 2 H2O + Methaneselenol (R09372, EC 1.8.1.9). Catalysed by thioredoxin reductase (NADPH): trxB.
